Cytoskeleton organisation > microtubular network > microtubule dynamics > microtubule growth pause state regulator (SPR2)
Allium sativum, MapMan bin assignment (PLAZA 5.0)

Identifier: 20.1.5.3
Parent bin: Cytoskeleton organisation > microtubular network > microtubule dynamics

Genes assigned to this bin (1):
- Asa5G01956
